# Pyrimidine metabolism - Cuculus canorus (common cuckoo)
KEGG pathway cuca00240
Organism: Cuculus canorus (common cuckoo) (Eukaryotes > Animals > Birds > other Neoaves)
Derived from the reference map by orthology, which does not show that the pathway is active here.
Class: Metabolism > Nucleotide metabolism

Pyrimidine degradation, uracil => beta-alanine, thymine => 3-aminoisobutanoate (module M00046, complete in this genome):
(1) Uracil <=> 5,6-Dihydrouracil. 5,6-Dihydrouracil + NADP+ <=> Uracil + NADPH + H+ (R00978, EC 1.3.1.2). Catalysed by dihydropyrimidine dehydrogenase (NADP+): DPYD (104061582).
(2) 5,6-Dihydrouracil <=> 3-Ureidopropionate. 5,6-Dihydrouracil + H2O <=> 3-Ureidopropionate (R02269, EC 3.5.2.2). Catalysed by dihydropyrimidinase: DPYS (104055162).
(3) 3-Ureidopropionate => beta-Alanine. 3-Ureidopropionate + H2O <=> beta-Alanine + CO2 + Ammonia (R00905, EC 3.5.1.6). Catalysed by beta-ureidopropionase: UPB1 (104068442).
(4) New starting compound: Thymine <=> (R)-5,6-Dihydrothymine. (R)-5,6-Dihydrothymine + NADP+ <=> Thymine + NADPH + H+ (R01415, EC 1.3.1.2). Catalysed by dihydropyrimidine dehydrogenase (NADP+): DPYD.
(5) (R)-5,6-Dihydrothymine <=> (R)-3-Ureidoisobutyrate. (R)-5,6-Dihydrothymine + H2O <=> (R)-3-Ureidoisobutyrate (R03055, EC 3.5.2.2). Catalysed by dihydropyrimidinase: DPYS.
(6) (R)-3-Ureidoisobutyrate => (R)-3-Amino-2-methylpropanoate. (R)-3-Ureidoisobutyrate + H2O <=> (R)-3-Amino-2-methylpropanoate + CO2 + Ammonia (R04666, EC 3.5.1.6). Catalysed by beta-ureidopropionase: UPB1.

Pyrimidine deoxyribonucleotide biosynthesis, UDP => dTTP (module M00938, complete in this genome):
(1) UDP => dUDP. dUDP + Thioredoxin disulfide + H2O <=> Thioredoxin + UDP (R02018, EC 1.17.4.1). Catalysed by ribonucleoside-diphosphate reductase subunit M1: RRM1 (104055945); ribonucleoside-diphosphate reductase subunit M2: RRM2B (104056717), RRM2 (104058175).
(2) dUDP <=> dUTP. ATP + dUDP <=> ADP + dUTP (R02331, EC 2.7.4.6). Catalysed by nucleoside-diphosphate kinase: NME7 (104055839), 104061926, 104061927, NME6 (104066098), NME4 (104068138), NME3 (104068195); adenylate/nucleoside-diphosphate kinase: AK9 (104062758).
(3) dUTP => dUMP. dUTP + H2O <=> dUMP + Diphosphate (R02100, EC 3.6.1.23). Catalysed by dUTP diphosphatase: DUT (104055729).
(4) dUMP => dTMP. dUMP + 5,10-Methylenetetrahydrofolate <=> Dihydrofolate + dTMP (R02101, EC 2.1.1.45). Catalysed by thymidylate synthase: TYMS (104063002).
(5) dTMP => dTDP. ATP + dTMP <=> ADP + dTDP (R02094, EC 2.7.4.9). Catalysed by dTMP kinase: DTYMK (104065302).
(6) dTDP <=> dTTP. ATP + dTDP <=> ADP + dTTP (R02093, EC 2.7.4.6). Catalysed by nucleoside-diphosphate kinase: NME7, 104061926, 104061927, NME6, NME4, NME3; adenylate/nucleoside-diphosphate kinase: AK9.

Pyrimidine ribonucleotide biosynthesis, UMP => UDP/UTP,CDP/CTP (module M00052, complete in this genome):
(1) UMP <=> UDP. ATP + UMP <=> ADP + UDP (R00158, EC 2.7.4.14). Catalysed by UMP-CMP kinase: CMPK1 (104060199); UMP-CMP kinase 2, mitochondrial: CMPK2 (104063543).
(2) UDP <=> UTP. ATP + UDP <=> ADP + UTP (R00156, EC 2.7.4.6). Catalysed by nucleoside-diphosphate kinase: NME7, 104061926, 104061927, NME6, NME4, NME3; adenylate/nucleoside-diphosphate kinase: AK9.
(3) UTP => CTP. ATP + UTP + Ammonia <=> ADP + Orthophosphate + CTP (R00571, EC 6.3.4.2). Catalysed by CTP synthase: CTPS2 (104063394), CTPS1 (104063554). Alternatively: ATP + UTP + L-Glutamine + H2O <=> ADP + Orthophosphate + CTP + L-Glutamate (R00573, EC 6.3.4.2). Catalysed by CTP synthase: CTPS2, CTPS1.
(4) CTP <=> CDP. ATP + CDP <=> ADP + CTP (R00570, EC 2.7.4.6). Catalysed by nucleoside-diphosphate kinase: NME7, 104061926, 104061927, NME6, NME4, NME3; adenylate/nucleoside-diphosphate kinase: AK9.

Deoxyribonucleotide biosynthesis, ADP/GDP/CDP/UDP => dATP/dGTP/dCTP/dUTP (module M00053, complete in this genome):
(1) ADP => dADP. dADP + Thioredoxin disulfide + H2O <=> Thioredoxin + ADP (R02017, EC 1.17.4.1). Catalysed by ribonucleoside-diphosphate reductase subunit M1: RRM1; ribonucleoside-diphosphate reductase subunit M2: RRM2B, RRM2.
(2) dADP => dATP. ATP + dADP <=> ADP + dATP (R01137, EC 2.7.4.6). Catalysed by nucleoside-diphosphate kinase: NME7, 104061926, 104061927, NME6, NME4, NME3; adenylate/nucleoside-diphosphate kinase: AK9.
(3) New starting compound: GDP => dGDP. dGDP + Thioredoxin disulfide + H2O <=> GDP + Thioredoxin (R02019, EC 1.17.4.1). Catalysed by ribonucleoside-diphosphate reductase subunit M1: RRM1; ribonucleoside-diphosphate reductase subunit M2: RRM2B, RRM2.
(4) dGDP => dGTP. ATP + dGDP <=> ADP + dGTP (R01857, EC 2.7.4.6). Catalysed by nucleoside-diphosphate kinase: NME7, 104061926, 104061927, NME6, NME4, NME3; adenylate/nucleoside-diphosphate kinase: AK9.
(5) New starting compound: CDP => dCDP. dCDP + Thioredoxin disulfide + H2O <=> Thioredoxin + CDP (R02024, EC 1.17.4.1). Catalysed by ribonucleoside-diphosphate reductase subunit M1: RRM1; ribonucleoside-diphosphate reductase subunit M2: RRM2B, RRM2.
(6) dCDP <=> dCTP. ATP + dCDP <=> ADP + dCTP (R02326, EC 2.7.4.6). Catalysed by nucleoside-diphosphate kinase: NME7, 104061926, 104061927, NME6, NME4, NME3; adenylate/nucleoside-diphosphate kinase: AK9.
(7) New starting compound: UDP => dUDP. Reaction R02018 (RRM1, RRM2B, RRM2), as in step 1 of module M00938.
(8) dUDP <=> dUTP. Reaction R02331 (NME7, 104061926, 104061927, NME6, NME4, NME3, AK9), as in step 2 of module M00938.

De novo pyrimidine biosynthesis, glutamine (+ PRPP) => UMP (module M00051, partly present):
(1) L-Glutamine => Carbamoyl phosphate. 2 ATP + L-Glutamine + HCO3- + H2O <=> 2 ADP + Orthophosphate + L-Glutamate + Carbamoyl phosphate (R00575, EC 6.3.5.5). Catalysed by carbamoyl-phosphate synthase / aspartate carbamoyltransferase / dihydroorotase: CAD (104068795).
(2) Carbamoyl phosphate => N-Carbamoyl-L-aspartate. Carbamoyl phosphate + L-Aspartate <=> Orthophosphate + N-Carbamoyl-L-aspartate (R01397, EC 2.1.3.2). Catalysed by carbamoyl-phosphate synthase / aspartate carbamoyltransferase / dihydroorotase: CAD.
(3) N-Carbamoyl-L-aspartate <=> (S)-Dihydroorotate. (S)-Dihydroorotate + H2O <=> N-Carbamoyl-L-aspartate (R01993, EC 3.5.2.3). Catalysed by carbamoyl-phosphate synthase / aspartate carbamoyltransferase / dihydroorotase: CAD.
(4) (S)-Dihydroorotate <=> Orotate. (S)-Dihydroorotate + Quinone <=> Orotate + Hydroquinone (R01868, EC 1.3.5.2). Catalysed by dihydroorotate dehydrogenase: DHODH (104061278).
(5) Orotate + 5-Phospho-alpha-D-ribose 1-diphosphate <=> Orotidine 5'-phosphate. Orotidine 5'-phosphate + Diphosphate <=> Orotate + 5-Phospho-alpha-D-ribose 1-diphosphate (R01870, EC 2.4.2.10). Catalysed by uridine monophosphate synthetase: UMPS (104068624).
(6) Orotidine 5'-phosphate => UMP. Orotidine 5'-phosphate <=> UMP + CO2 (R00965, EC 4.1.1.23). Catalysed by uridine monophosphate synthetase: UMPS.

Further reactions:
UMP => Uridine. UMP + H2O <=> Uridine + Orthophosphate (R00963, EC 3.1.3.5). Catalysed by 5'-nucleotidase: NT5C1B (104056969), 104057924, NT5C2 (104059770), NT5C1A (104060075), NT5M (104062531), 104068908; 5'-nucleotidase: NT5E (104062688).
Uridine => UMP. ATP + Uridine <=> ADP + UMP (R00964, EC 2.7.1.48). Catalysed by uridine kinase: UCK2 (104058369), UCKL1 (104060825), UCK1 (104066923), 104068792.
Uracil <=> Pseudouridine 5'-phosphate. Uracil + D-Ribose 5-phosphate <=> Pseudouridine 5'-phosphate + H2O (R01055, EC 4.2.1.70). Catalysed by pseudouridylate synthase / pseudouridine kinase: 104058943.
Uridine => UMP. UTP + Uridine <=> UDP + UMP (R00967). Catalysed by uridine kinase: UCK2, UCKL1, UCK1, 104068792.
Uridine => UMP. GTP + Uridine <=> GDP + UMP (R00968, EC 2.7.1.48). Catalysed by uridine kinase: UCK2, UCKL1, UCK1, 104068792.
Uridine => UMP. ITP + Uridine <=> IDP + UMP (R00970). Catalysed by uridine kinase: UCK2, UCKL1, UCK1, 104068792.
Uridine <=> Uracil. Uridine + Orthophosphate <=> Uracil + alpha-D-Ribose 1-phosphate (R01876, EC 2.4.2.3). Catalysed by uridine phosphorylase: UPP2 (104056200), UPP1 (104059201), 128850702, 128850762.
Uridine => UMP. dGTP + Uridine <=> dGDP + UMP (R01880). Catalysed by uridine kinase: UCK2, UCKL1, UCK1, 104068792.
Uridine => UMP. dTTP + Uridine <=> dTDP + UMP (R02097). Catalysed by uridine kinase: UCK2, UCKL1, UCK1, 104068792.
Uridine => UMP. dCTP + Uridine <=> dCDP + UMP (R02327). Catalysed by uridine kinase: UCK2, UCKL1, UCK1, 104068792.
Uridine => UMP. dUTP + Uridine <=> dUDP + UMP (R02332). Catalysed by uridine kinase: UCK2, UCKL1, UCK1, 104068792.
UDP => UMP. UDP + H2O <=> UMP + Orthophosphate (R00155, EC 3.6.1.5, 3.6.1.6). Catalysed by apyrase: 104059103, 104059134, 104059135, ENTPD1 (104063151), ENTPD3 (104068814); ectonucleoside triphosphate diphosphohydrolase 5/6: ENTPD6 (104060697), ENTPD5 (104061659); soluble calcium-activated nucleotidase 1: CANT1 (104059435); ectonucleoside triphosphate diphosphohydrolase 4: ENTPD4 (104068536).
dUMP => dUDP. ATP + dUMP <=> ADP + dUDP (R02098, EC 2.7.4.9). Catalysed by dTMP kinase: DTYMK.
dUMP => Deoxyuridine. dUMP + H2O <=> Deoxyuridine + Orthophosphate (R02102, EC 3.1.3.5, 3.1.3.89). Catalysed by 5'-nucleotidase: NT5C1B, 104057924, NT5C2, NT5C1A, NT5M, 104068908; 5'-deoxynucleotidase: HDDC2 (104056046); 5'-nucleotidase: NT5E.
Deoxyuridine => dUMP. ATP + Deoxyuridine <=> ADP + dUMP (R02099, EC 2.7.1.21). Catalysed by thymidine kinase: TK1 (104057631), TK2 (104067234).
Deoxyuridine <=> Uracil. Deoxyuridine + Orthophosphate <=> Uracil + 2-Deoxy-D-ribose 1-phosphate (R02484, EC 2.4.2.3). Catalysed by uridine phosphorylase: UPP2, UPP1, 128850702, 128850762.
dTMP => Thymidine. dTMP + H2O <=> Thymidine + Orthophosphate (R01569, EC 3.1.3.5, 3.1.3.89). Catalysed by 5'-nucleotidase: NT5C1B, 104057924, NT5C2, NT5C1A, NT5M, 104068908; 5'-deoxynucleotidase: HDDC2; 5'-nucleotidase: NT5E.
Thymidine => dTMP. ATP + Thymidine <=> ADP + dTMP (R01567, EC 2.7.1.21). Catalysed by thymidine kinase: TK1, TK2.
dTDP => dTMP. dTDP + H2O <=> dTMP + Orthophosphate (R02092, EC 3.6.1.5). Catalysed by apyrase: 104059103, 104059134, 104059135, ENTPD1, ENTPD3.
dTTP => dTDP. dTTP + H2O <=> dTDP + Orthophosphate (R02095, EC 3.6.1.5). Catalysed by apyrase: 104059103, 104059134, 104059135, ENTPD1, ENTPD3.
dTTP => dTMP. dTTP + H2O <=> dTMP + Diphosphate (R11323, EC 3.6.1.9, 3.6.1.-). Catalysed by ectonucleotide pyrophosphatase/phosphodiesterase family member 1/3: ENPP3 (104062588), ENPP1 (104062590); putative bifunctional nucleoside triphosphate pyrophosphatase / methyltransferase: ASMTL (104063720).
UTP => UDP. UTP + H2O <=> UDP + Orthophosphate (R00159, EC 3.6.1.5). Catalysed by apyrase: 104059103, 104059134, 104059135, ENTPD1, ENTPD3.
UTP => UMP. UTP + H2O <=> UMP + Diphosphate (R00662, EC 3.6.1.9, 3.6.1.-). Catalysed by ectonucleotide pyrophosphatase/phosphodiesterase family member 1/3: ENPP3, ENPP1; putative bifunctional nucleoside triphosphate pyrophosphatase / methyltransferase: ASMTL.
CTP => CMP. CTP + H2O <=> CMP + Diphosphate (R00515, EC 3.6.1.9, 3.6.1.-). Catalysed by ectonucleotide pyrophosphatase/phosphodiesterase family member 1/3: ENPP3, ENPP1; putative bifunctional nucleoside triphosphate pyrophosphatase / methyltransferase: ASMTL.
Cytidine => CMP. ATP + Cytidine <=> ADP + CMP (R00513, EC 2.7.1.48). Catalysed by uridine kinase: UCK2, UCKL1, UCK1, 104068792.
CMP => Cytidine. CMP + H2O <=> Cytidine + Orthophosphate (R00511, EC 3.1.3.5, 3.1.3.91). Catalysed by 5'-nucleotidase: NT5C1B, 104057924, NT5C2, NT5C1A, NT5M, 104068908; 5'-nucleotidase: NT5E; 7-methylguanosine nucleotidase: NT5C3B (104054490), NT5C3A (104065380).
Cytidine => CMP. UTP + Cytidine <=> UDP + CMP (R00516). Catalysed by uridine kinase: UCK2, UCKL1, UCK1, 104068792.
CMP <=> CDP. ATP + CMP <=> ADP + CDP (R00512, EC 2.7.4.14). Catalysed by UMP-CMP kinase: CMPK1; UMP-CMP kinase 2, mitochondrial: CMPK2.
CDP => CMP. CDP + H2O <=> CMP + Orthophosphate (R00514, EC 3.6.1.5). Catalysed by apyrase: 104059103, 104059134, 104059135, ENTPD1, ENTPD3.
dCMP => dUMP. dCMP + H2O <=> dUMP + Ammonia (R01663, EC 3.5.4.12). Catalysed by dCMP deaminase: DCTD (104063510).
dCMP => Deoxycytidine. dCMP + H2O <=> Deoxycytidine + Orthophosphate (R01664, EC 3.1.3.5, 3.1.3.89). Catalysed by 5'-nucleotidase: NT5C1B, 104057924, NT5C2, NT5C1A, NT5M, 104068908; 5'-deoxynucleotidase: HDDC2; 5'-nucleotidase: NT5E.
Deoxycytidine => dCMP. ATP + Deoxycytidine <=> ADP + dCMP (R01666, EC 2.7.1.74). Catalysed by deoxycitidine/deoxyadenosine/deoxyguanosine kinase: 104059872, DCK (104063886).
dCMP <=> dCDP. ATP + dCMP <=> ADP + dCDP (R01665, EC 2.7.4.14). Catalysed by UMP-CMP kinase: CMPK1; UMP-CMP kinase 2, mitochondrial: CMPK2.
2'-Deoxy-5-hydroxymethylcytidine-5'-diphosphate => 2'-Deoxy-5-hydroxymethylcytidine-5'-triphosphate. 2'-Deoxy-5-hydroxymethylcytidine-5'-diphosphate + ATP <=> 2'-Deoxy-5-hydroxymethylcytidine-5'-triphosphate + ADP (R00139, EC 2.7.4.6). Catalysed by nucleoside-diphosphate kinase: NME7, 104061926, 104061927, NME6, NME4, NME3.
Deoxycytidine => Deoxyuridine. Deoxycytidine + H2O <=> Deoxyuridine + Ammonia (R02485, EC 3.5.4.5). Catalysed by cytidine deaminase: CDA (104060617).
Cytidine => CMP. GTP + Cytidine <=> GDP + CMP (R00517, EC 2.7.1.48). Catalysed by uridine kinase: UCK2, UCKL1, UCK1, 104068792.
Cytidine => CMP. dATP + Cytidine <=> dADP + CMP (R01548). Catalysed by uridine kinase: UCK2, UCKL1, UCK1, 104068792.
Cytidine => Uridine. Cytidine + H2O <=> Uridine + Ammonia (R01878, EC 3.5.4.5). Catalysed by cytidine deaminase: CDA.
Cytidine => CMP. dGTP + Cytidine <=> dGDP + CMP (R02091). Catalysed by uridine kinase: UCK2, UCKL1, UCK1, 104068792.
Cytidine => CMP. dCTP + Cytidine <=> dCDP + CMP (R02371). Catalysed by uridine kinase: UCK2, UCKL1, UCK1, 104068792.
Cytidine => CMP. dUTP + Cytidine <=> dUDP + CMP (R02372). Catalysed by uridine kinase: UCK2, UCKL1, UCK1, 104068792.
CTP => CDP. CTP + H2O <=> CDP + Orthophosphate (R00569, EC 3.6.1.5). Catalysed by apyrase: 104059103, 104059134, 104059135, ENTPD1, ENTPD3.
P1,P4-Bis(5'-uridyl) tetraphosphate => UTP. P1,P4-Bis(5'-uridyl) tetraphosphate + H2O <=> UTP + UMP (R00969, EC 3.6.1.17). Catalysed by bis(5'-nucleosidyl)-tetraphosphatase: NUDT2 (104056542).
Pseudouridine => Pseudouridine 5'-phosphate. ATP + Pseudouridine <=> ADP + Pseudouridine 5'-phosphate (R03315, EC 2.7.1.83). Catalysed by pseudouridylate synthase / pseudouridine kinase: 104058943.

Compounds on the reference map, across all species:
UDP; DNA; RNA; CMP; CTP; L-Glutamine; UTP; Urea; beta-Alanine; UMP; Uracil; CDP; 5-Phospho-alpha-D-ribose 1-diphosphate; Carbamoyl phosphate; Thymine; Thymidine; 3-Oxopropanoate; dCMP; Orotate; Uridine; (S)-Dihydroorotate; dTDP; dTMP; dUMP; Cytosine; Malonate; 5,6-Dihydrouracil; N-Carbamoyl-L-aspartate; dCTP; dTTP; dUTP; Cytidine; Deoxyuridine; 2-Deoxy-D-ribose 1-phosphate; dCDP; Barbiturate; Deoxycytidine; 3',5'-Cyclic CMP; 3-Hydroxypropanoate; Orotidine 5'-phosphate; Pseudouridine 5'-phosphate; (R)-3-Amino-2-methylpropanoate; dUDP; 3'-UMP; Carbamate; Pseudouridine; Methylmalonate; 2',3'-Cyclic CMP; 2',3'-Cyclic UMP; 5-Methylcytosine; 3-Ureidopropionate; 5-Hydroxymethyldeoxycytidylate; 5-Methylbarbiturate; 3'-CMP; P1,P4-Bis(5'-uridyl) tetraphosphate; 2'-Deoxy-5-hydroxymethylcytidine-5'-diphosphate; 2'-Deoxy-5-hydroxymethylcytidine-5'-triphosphate; 3-Oxo-3-ureidopropanoate; (Z)-3-Ureidoacrylate peracid; (Z)-3-Peroxyaminoacrylate; Aminoacrylate; Ureidoacrylate; 3-Oxo-3-ureidoisobutyrate; (R)-5,6-Dihydrothymine; (R)-3-Ureidoisobutyrate; 3',5'-Cyclic UMP

Modules complete in this genome:
Pyrimidine degradation, uracil => beta-alanine, thymine => 3-aminoisobutanoate (M00046)
Pyrimidine ribonucleotide biosynthesis, UMP => UDP/UTP,CDP/CTP (M00052)
Deoxyribonucleotide biosynthesis, ADP/GDP/CDP/UDP => dATP/dGTP/dCTP/dUTP (M00053)
Pyrimidine deoxyribonucleotide biosynthesis, UDP => dTTP (M00938)

Related pathways:
Pentose phosphate pathway; Arginine biosynthesis; Alanine, aspartate and glutamate metabolism; Valine, leucine and isoleucine degradation; beta-Alanine metabolism
